Protoporphyrin-IX biosynthesis in Candidatus Pantoea floridensis

Class: Porphyrin-containing compound metabolism. Proteins placed by automatic annotation (unreviewed entries).

Sub-pathway: 5-aminolevulinate from L-glutamyl-tRNA(Glu)
Step 1 of 2: glutamyl-tRNA reductase (EC 1.2.1.70). Genes: hemA (SAMN06273570_3633, A0A286BYG4)
  (S)-4-amino-5-oxopentanoate + tRNA(Glu) + NADP(+) = L-glutamyl-tRNA(Glu) + NADPH + H(+) [RHEA:12344]
Step 2 of 2: glutamate-1-semialdehyde 2,1-aminomutase (EC 5.4.3.8). Genes: hemL (SAMN06273570_1044, A0A286BRG9)
  (S)-4-amino-5-oxopentanoate = 5-aminolevulinate [RHEA:14265]

Sub-pathway: coproporphyrinogen-III from 5-aminolevulinate
Step 1 of 4: porphobilinogen synthase (EC 4.2.1.24). Genes: SAMN06273570_2109 (A0A286BUB8)
  2 5-aminolevulinate = porphobilinogen + 2 H2O + H(+) [RHEA:24064]
Step 2 of 4: hydroxymethylbilane synthase (EC 2.5.1.61). Genes: hemC (SAMN06273570_1615, A0A286BSY8)
  4 porphobilinogen + H2O = hydroxymethylbilane + 4 NH4(+) [RHEA:13185]
Step 3 of 4: uroporphyrinogen-III synthase (EC 4.2.1.75). Genes: SAMN06273570_1616 (A0A286BSY1)
  hydroxymethylbilane = uroporphyrinogen III + H2O [RHEA:18965]
Step 4 of 4: uroporphyrinogen decarboxylase (EC 4.1.1.37). Genes: hemE (SAMN06273570_1543, A0A286BSR0)
  uroporphyrinogen III + 4 H(+) = coproporphyrinogen III + 4 CO2 [RHEA:19865]

Sub-pathway: protoporphyrinogen-IX from coproporphyrinogen-III (AdoMet route)
Step 1 of 1: coproporphyrinogen dehydrogenase (EC 1.3.98.3). Genes: SAMN06273570_1857 (A0A286BTN3)
  coproporphyrinogen III + 2 S-adenosyl-L-methionine = protoporphyrinogen IX + 2 5'-deoxyadenosine + 2 L-methionine + 2 CO2 [RHEA:15425]

Sub-pathway: protoporphyrinogen-IX from coproporphyrinogen-III (O2 route)
Step 1 of 1: coproporphyrinogen oxidase (EC 1.3.3.3). Genes: hemF (SAMN06273570_3020, A0A286BWR7)
  coproporphyrinogen III + O2 + 2 H(+) = protoporphyrinogen IX + 2 CO2 + 2 H2O [RHEA:18257]

Sub-pathway: protoporphyrin-IX from protoporphyrinogen-IX
Step 1 of 1: protoporphyrinogen IX dehydrogenase (quinone) (EC 1.3.5.3). Genes: hemG (SAMN06273570_1572, A0A286BSX7)
  protoporphyrinogen IX + 3 a quinone = protoporphyrin IX + 3 a quinol [RHEA:65032]
  protoporphyrinogen IX + 3 a menaquinone = protoporphyrin IX + 3 a menaquinol [RHEA:27409]
  protoporphyrinogen IX + 3 a ubiquinone = protoporphyrin IX + 3 a ubiquinol [RHEA:63936]
